Organism: Camptotheca acuminata
Source: CacuminataCyc enzyme list, placed on PMN pathways by enzyme name (computationally predicted pathway/genome database)

Reaction steps:
1. ATP + D-myo-inositol 1,3,4,5,6-pentakisphosphate => ADP + phytate + H+ (EC 2.7.1.158)
   enzyme: inositol-1,3,4,5,6-pentakisphosphate 2-kinase, encoded by CACGENE08301, CACGENE26368, CACGENE09442, CACGENE01123, CACGENE20380, CACGENE25291
2. ATP + phytate => ADP + 1D-myoinositol 5-diphosphate 1,2,3,4,6-pentakisphosphate (EC 2.7.4.21)
   enzyme: inositol hexakisphosphate kinase, encoded by CACGENE08140, CACGENE08141, CACGENE09981
3. 1D-myoinositol 5-diphosphate 1,2,3,4,6-pentakisphosphate + ATP => 3,5-bisdiphosphoinositol-1D-myo-inositol 2,3,4,6-tetrakisphosphate + ADP (EC 2.7.4.24)
   no enzyme is linked to this step in the database
4. ATP + phytate => ADP + 1D-myo-inositol 1-diphosphate 2,3,4,5,6-pentakisphosphate (EC 2.7.4.24)
   enzyme: inositol hexakisphosphate 1-kinase, encoded by CACGENE08140, CACGENE08141, CACGENE09981
   follows step 1
5. 1D-myo-inositol 1-diphosphate 2,3,4,5,6-pentakisphosphate + ATP => 1D-myo-inositol 1,5-bis(diphosphate) 2,3,4,6-tetrakisphosphate + ADP (EC 2.7.4.21, 2.7.4.24)
   enzyme: 1-diphosphoinositol pentakisphosphate 5-kinase, encoded by CACGENE08140, CACGENE08141, CACGENE09981
6. ATP + phytate + H+ => ADP + 1D-myo-inositol 3-diphosphate 1,2,4,5,6-pentakisphosphate (EC 2.7.4)
   no enzyme is linked to this step in the database
   follows step 1
7. 1D-myo-inositol 3-diphosphate 1,2,4,5,6-pentakisphosphate + ATP => 3,5-bisdiphosphoinositol-1D-myo-inositol 2,3,4,6-tetrakisphosphate + ADP + H+ (EC 2.7.4.24)
   no enzyme is linked to this step in the database
8. 1D-myoinositol 5-diphosphate 1,2,3,4,6-pentakisphosphate + ATP => 1D-myo-inositol 1,5-bis(diphosphate) 2,3,4,6-tetrakisphosphate + ADP (EC 2.7.4.24)
   enzyme: 5-diphosphoinositol-pentakisphosphate 1-kinase, encoded by CACGENE08140, CACGENE08141, CACGENE09981
   follows step 2
9. ATP + D-myo-inositol 1,3,4,5,6-pentakisphosphate => a diphospho-1D-myo-inositol tetrakisphosphate + ADP (EC 2.7.1)
   no enzyme is linked to this step in the database

Genes (9): CACGENE08301, CACGENE26368, CACGENE09442, CACGENE01123, CACGENE20380, CACGENE25291, CACGENE08140, CACGENE08141, CACGENE09981

Pathway name: inositol diphosphates biosynthesis

Identifier: PWY-6369
Synonyms: diphosphorylated inositol polyphosphates biosynthesis; inositol pyrophosphates biosynthesis
Pathway class: Cyclitol Biosynthesis
Evidence in the reference record: computational

Summary (from the reference record of this pathway):
In the early 1990s, two groups working independently discovered a novel subgroup of the inositol phosphate signaling family in which diphosphate groups are added to D-myo-inositol 1,3,4,5,6-pentakisphosphate and 1D-myo-inositol 1,2,3,4,5,6-hexakisphosphate [PMID 8440693, 8382679], forming compounds that are now known as "inositol pyrophosphates" or "diphosphoinositol polyphosphates" [PMID 16429326]. These molecules have been reported to be involved in the regulation of vesicle trafficking [PMID 12391334], transcription [PMID 12828642], chemotaxis [PMID 13678580], telomere maintenance [PMID 15561716, 15665079], apoptosis [PMID 15533939, 11337497], and DNA repair [PMID 11851397], and to mediate environmental stress responses [PMID 11956213, 15316027, 15342793, 15936174].

The concentration of the molecules appear to be tightly regulated with an extremely rapid turnover [PMID 19326391]. By inhibiting the enzymes that remove the pyrophosphate groups (encoded by NUDT3, NUDT4, NUDT10 and NUDT11) it was possible to calculate that their cellular pools were normally turning over at least 10 times every 40 min [PMID 8343137].

The pathway that leads to the biosynthesis of inositol pyrophosphates has been illucidated. Two main classes of enzymes are involved in yeast and mammals: 5-kinases (encoded in mammals by IP6K1, IP6K2 and IP6K3, and in yeast by KcsI) [PMID 10574768, 11502751] and 1/3 kinases (encoded in mammals by PPIP5K1 and PPIP5K2 and in yeast by Vip1) [PMID 17412958, 18981179].

All of these enzymes can phosphorylate 1D-myo-inositol 1,2,3,4,5,6-hexakisphosphate, generating either 1D-myoinositol 5-diphosphate 1,2,3,4,6-pentakisphosphate (in the case of IP6K) or a mixture of 1D-myo-inositol 1-diphosphate 2,3,4,5,6-pentakisphosphate and 1D-myo-inositol 3-diphosphate 1,2,4,5,6-pentakisphosphate (in the case of PPIP5K). These compounds, which contain a single pyrophosphate, are also known simply as InsP7. In addition, each enzyme class can continue to phosphorylate the product of the other enzyme class, resulting in a mixture of 1D-myo-inositol 1,5-bis(diphosphate) 2,3,4,6-tetrakisphosphate and 3,5-bisdiphosphoinositol-1D-myo-inositol 2,3,4,6-tetrakisphosphate, also known as InsP8 [PMID 18981179].

Another inositol pyrophosphate that is found in cells is a diphospho-1D-myo-inositol tetrakisphosphate, whose exact stereomeric structure has not been defined yet. This compound is synthesized from D-myo-inositol 1,3,4,5,6-pentakisphosphate by the three IP6K [PMID 10827188], as well as the inositol 1,3,4,6-tetrakisphosphate 5-kinase (IPMK) [PMID 11226235].
